Fatty acid beta-oxidation in Sphingobacterium nematocida

Class: Lipid metabolism. Proteins placed by automatic annotation (unreviewed entries).

Member: 3-hydroxyacyl-CoA dehydrogenase (EC 1.1.1.35). Genes: SAMN05660841_02127 (A0A1T5DRZ3)
  a (3S)-3-hydroxyacyl-CoA + NAD(+) = a 3-oxoacyl-CoA + NADH + H(+) [RHEA:22432]
